Organism: Chlamydomonas reinhardtii
Source: MapMan bin assignment (PLAZA 5.0)

Genes assigned to this bin (1):
- CHLRE_01g049000v5 (uncharacterized protein)

MapMan bin: Photosynthesis > calvin cycle > ribulose-1,5-bisphosphat carboxylase/oxygenase (RuBisCo) activity > RuBisCo assembly > assembly factor (RAF2)
Identifier: 1.2.1.2.6
Parent bin: Photosynthesis > calvin cycle > ribulose-1,5-bisphosphat carboxylase/oxygenase (RuBisCo) activity > RuBisCo assembly
